One subsystem of EMBL GEMs Nocardioides alpinus CGMCC 1 10697, a genome-scale metabolic model of Nocardioides alpinus CGMCC 1 10697: 4 reactions and 3 genes.
The model file names no subsystems; reactions are grouped by the subsystem or pathway that their identifiers have in BiGG, VMH, KEGG or MetaCyc, so a group may be only a fragment of its pathway.

- Allantoin + H2O -> Allantoate + H+ in the cytosol. Allantoinase (EC 3.5.2.5), no gene assigned.
- ATP + CO2 + Ammonium <-> ADP + Carbamoyl phosphate + 2 H+ in the cytosol. Carbamate kinase (EC 2.7.2.2), encoded by WP_091197825.1.
- CO2 + 5,10-Methylenetetrahydrofolate + NADH + Ammonium -> Glycine + NAD+ + 5,6,7,8-Tetrahydrofolate in the cytosol. GLYCL 2 (EC 2.1.2.10), encoded by WP_091201890.1.
- 2 H+ + H2O + (-)-Ureidoglycolate -> CO2 + Glyoxylate + 2 Ammonium in the cytosol. Ureidoglycolate hydrolase (EC 3.5.3.19), encoded by WP_091196219.1.

Subsystem: Nitrogen metabolism